Capsule polysaccharide biosynthesis in Carnobacterium maltaromaticum LMA28

Class: Capsule biogenesis. Proteins placed by automatic annotation (unreviewed entries).

Member: non-specific protein-tyrosine kinase (EC 2.7.10.2). Genes: BN424_3066 (K8E6M7), cap5B (BN424_3111, K8E6R2)
  L-tyrosyl-[protein] + ATP = O-phospho-L-tyrosyl-[protein] + ADP + H(+) [RHEA:10596]
